EMBL GEMs Melaminivora alkalimesophila CY1: Cell Envelope Biosynthesis
Organism: Melaminivora alkalimesophila CY1
112 reactions and 40 genes.
The model file names no subsystems; reactions are grouped by the subsystem or pathway that their identifiers have in BiGG, VMH, KEGG or MetaCyc, so a group may be only a fragment of its pathway.

1. 3-oxoacyl-[acyl-carrier-protein] reductase (n-C4:0), EC 1.1.1.100
   Acetoacetyl-ACP + H+ + NADPH <=> (3R)-3-Hydroxyacyl-[acyl-carrier protein] + NADP+  (cytosol)
   Genes: WP_019374084.1 or WP_040436482.1 or WP_040437191.1

2. 3-hydroxyacyl-[acyl-carrier-protein] dehydratase (n-C4:0), EC 4.2.1.58
   (3R)-3-Hydroxyacyl-[acyl-carrier protein] => But-2-enoyl-[acyl-carrier protein] + H2O  (cytosol)
   Genes: WP_019374524.1 or WP_019375319.1

3. Enoyl-[acyl-carrier-protein] reductase (NADH) (n-C4:0), EC 2.3.1.-
   But-2-enoyl-[acyl-carrier protein] + H+ + NADH => Butyryl-ACP (n-C4:0ACP) + NAD+  (cytosol)
   Genes: WP_019373966.1

4. 3-oxoacyl-[acyl-carrier-protein] synthase (n-C6:0), EC 2.3.1.86
   Butyryl-ACP (n-C4:0ACP) + H+ + Malonyl-[acyl-carrier protein] => 3-Oxohexanoyl-[acyl-carrier protein] + Acyl carrier protein + CO2  (cytosol)
   Genes: WP_019374214.1 or WP_019374218.1 or WP_019374525.1

5. 3-oxoacyl-[acyl-carrier-protein] reductase (n-C6:0), EC 2.3.1.86
   3-Oxohexanoyl-[acyl-carrier protein] + H+ + NADPH <=> (R)-3-Hydroxyhexanoyl-[acyl-carrier protein] + NADP+  (cytosol)
   Genes: WP_019374084.1 or WP_040436482.1 or WP_040437191.1

6. 3-hydroxyacyl-[acyl-carrier-protein] dehydratase (n-C6:0), EC 4.2.1.59
   (R)-3-Hydroxyhexanoyl-[acyl-carrier protein] => H2O + Trans-Hex-2-enoyl-[acyl-carrier protein]  (cytosol)
   Genes: WP_019374524.1 or WP_019375319.1

7. Enoyl-[acyl-carrier-protein] reductase (NADH) (n-C6:0), EC 2.3.1.-
   H+ + NADH + Trans-Hex-2-enoyl-[acyl-carrier protein] => Hexanoyl-ACP (n-C6:0ACP) + NAD+  (cytosol)
   Genes: WP_019373966.1

8. 3-oxoacyl-[acyl-carrier-protein] synthase (n-C8:0), EC 2.3.1.86
   H+ + Hexanoyl-ACP (n-C6:0ACP) + Malonyl-[acyl-carrier protein] => 3-Oxooctanoyl-[acyl-carrier protein] + Acyl carrier protein + CO2  (cytosol)
   Genes: WP_019374214.1 or WP_019374218.1 or WP_019374525.1

9. 3-oxoacyl-[acyl-carrier-protein] reductase (n-C8:0), EC 2.3.1.86
   3-Oxooctanoyl-[acyl-carrier protein] + H+ + NADPH <=> (R)-3-Hydroxyoctanoyl-[acyl-carrier protein] + NADP+  (cytosol)
   Genes: WP_019374084.1 or WP_040436482.1 or WP_040437191.1

10. 3-hydroxyacyl-[acyl-carrier-protein] dehydratase (n-C8:0), EC 4.2.1.59
   (R)-3-Hydroxyoctanoyl-[acyl-carrier protein] => H2O + Trans-Oct-2-enoyl-[acyl-carrier protein]  (cytosol)
   Genes: WP_019374524.1 or WP_019375319.1

11. Enoyl-[acyl-carrier-protein] reductase (NADH) (n-C8:0), EC 2.3.1.-
   H+ + NADH + Trans-Oct-2-enoyl-[acyl-carrier protein] => NAD+ + Octanoyl-ACP (n-C8:0ACP)  (cytosol)
   Genes: WP_019373966.1

12. 3-oxoacyl-[acyl-carrier-protein] synthase (n-C10:0), EC 2.3.1.86
   H+ + Malonyl-[acyl-carrier protein] + Octanoyl-ACP (n-C8:0ACP) => 3-Oxodecanoyl-[acyl-carrier protein] + Acyl carrier protein + CO2  (cytosol)
   Genes: WP_019374214.1 or WP_019374218.1 or WP_019374525.1

13. 3-oxoacyl-[acyl-carrier-protein] reductase (n-C10:0), EC 2.3.1.86
   3-Oxodecanoyl-[acyl-carrier protein] + H+ + NADPH <=> (R)-3-Hydroxydecanoyl-[acyl-carrier protein] + NADP+  (cytosol)
   Genes: WP_019374084.1 or WP_040436482.1 or WP_040437191.1

14. 3-hydroxyacyl-[acyl-carrier-protein] dehydratase (n-C10:0), EC 4.2.1.59
   (R)-3-Hydroxydecanoyl-[acyl-carrier protein] => H2O + Trans-Dec-2-enoyl-[acyl-carrier protein]  (cytosol)
   Genes: WP_019374524.1 or WP_019375319.1

15. Enoyl-[acyl-carrier-protein] reductase (NADH) (n-C10:0), EC 2.3.1.-
   H+ + NADH + Trans-Dec-2-enoyl-[acyl-carrier protein] => Decanoyl-ACP (n-C10:0ACP) + NAD+  (cytosol)
   Genes: WP_019373966.1

16. 3-oxoacyl-[acyl-carrier-protein] synthase (n-C12:0), EC 2.3.1.86
   Decanoyl-ACP (n-C10:0ACP) + H+ + Malonyl-[acyl-carrier protein] => 3-Oxododecanoyl-[acyl-carrier protein] + Acyl carrier protein + CO2  (cytosol)
   Genes: WP_019374214.1 or WP_019374218.1 or WP_019374525.1

17. 3-oxoacyl-[acyl-carrier-protein] reductase (n-C12:0), EC 2.3.1.86
   3-Oxododecanoyl-[acyl-carrier protein] + H+ + NADPH <=> (R)-3-Hydroxydodecanoyl-[acyl-carrier protein] + NADP+  (cytosol)
   Genes: WP_019374084.1 or WP_040436482.1 or WP_040437191.1

18. 3-hydroxyacyl-[acyl-carrier-protein] dehydratase (n-C12:0), EC 4.2.1.59
   (R)-3-Hydroxydodecanoyl-[acyl-carrier protein] => H2O + Trans-Dodec-2-enoyl-[acyl-carrier protein]  (cytosol)
   Genes: WP_019374524.1 or WP_019375319.1

19. Enoyl-[acyl-carrier-protein] reductase (NADH) (n-C12:0), EC 2.3.1.-
   H+ + NADH + Trans-Dodec-2-enoyl-[acyl-carrier protein] => Dodecanoyl-ACP (n-C12:0ACP) + NAD+  (cytosol)
   Genes: WP_019373966.1

20. 3-oxoacyl-[acyl-carrier-protein] synthase (n-C14:0), EC 2.3.1.86
   Dodecanoyl-ACP (n-C12:0ACP) + H+ + Malonyl-[acyl-carrier protein] => 3-Oxotetradecanoyl-[acyl-carrier protein] + Acyl carrier protein + CO2  (cytosol)
   Genes: WP_019374214.1 or WP_019374218.1 or WP_019374525.1

21. 3-oxoacyl-[acyl-carrier-protein] reductase (n-C14:0), EC 2.3.1.86
   3-Oxotetradecanoyl-[acyl-carrier protein] + H+ + NADPH <=> (R)-3-Hydroxytetradecanoyl-[acyl-carrier protein] + NADP+  (cytosol)
   Genes: WP_019374084.1 or WP_040436482.1 or WP_040437191.1

22. 3-hydroxyacyl-[acyl-carrier-protein] dehydratase (n-C14:0), EC 4.2.1.59
   (R)-3-Hydroxytetradecanoyl-[acyl-carrier protein] => H2O + Trans-Tetradec-2-enoyl-[acyl-carrier protein]  (cytosol)
   Genes: WP_019374524.1 or WP_019375319.1

23. Enoyl-[acyl-carrier-protein] reductase (NADH) (n-C14:0), EC 2.3.1.-
   H+ + NADH + Trans-Tetradec-2-enoyl-[acyl-carrier protein] => Myristoyl-ACP (n-C14:0ACP) + NAD+  (cytosol)
   Genes: WP_019373966.1

24. 3-oxoacyl-[acyl-carrier-protein] synthase (n-C16:0), EC 2.3.1.86
   H+ + Malonyl-[acyl-carrier protein] + Myristoyl-ACP (n-C14:0ACP) => 3-Oxohexadecanoyl-[acyl-carrier protein] + Acyl carrier protein + CO2  (cytosol)
   Genes: WP_019374214.1 or WP_019374218.1 or WP_019374525.1

25. 3-oxoacyl-[acyl-carrier-protein] reductase (n-C16:0), EC 2.3.1.86
   3-Oxohexadecanoyl-[acyl-carrier protein] + H+ + NADPH <=> R-3-hydroxypalmitoyl-[acyl-carrier protein] + NADP+  (cytosol)
   Genes: WP_019374084.1 or WP_040436482.1 or WP_040437191.1

26. 3-hydroxyacyl-[acyl-carrier-protein] dehydratase (n-C16:0), EC 4.2.1.59
   R-3-hydroxypalmitoyl-[acyl-carrier protein] => H2O + Trans-Hexadec-2-enoyl-[acyl-carrier protein]  (cytosol)
   Genes: WP_019374524.1 or WP_019375319.1

27. Enoyl-[acyl-carrier-protein] reductase (NADH) (n-C16:0), EC 1.3.1.9
   H+ + NADH + Trans-Hexadec-2-enoyl-[acyl-carrier protein] => NAD+ + Palmitoyl-ACP (n-C16:0ACP)  (cytosol)
   Genes: WP_019373966.1

28. 3-oxoacyl-[acyl-carrier-protein] synthase (n-C18:0), EC 2.3.1.41
   H+ + Malonyl-[acyl-carrier protein] + Palmitoyl-ACP (n-C16:0ACP) => 3-Oxooctadecanoyl-[acyl-carrier protein] + Acyl carrier protein + CO2  (cytosol)
   Genes: WP_019374214.1 or WP_019374218.1 or WP_019374525.1

29. 3-oxoacyl-[acyl-carrier-protein] reductase (n-C18:0), EC 1.1.1.100
   3-Oxooctadecanoyl-[acyl-carrier protein] + H+ + NADPH <=> (R)-3-Hydroxyoctadecanoyl-[acyl-carrier protein] + NADP+  (cytosol)
   Genes: WP_019374084.1 or WP_040436482.1 or WP_040437191.1

30. 3-hydroxyacyl-[acyl-carrier-protein] dehydratase (n-C18:0), EC 4.2.1.61
   (R)-3-Hydroxyoctadecanoyl-[acyl-carrier protein] => H2O + Trans-octadec-2-enoyl-[acyl-carrier protein]  (cytosol)
   Genes: WP_019374524.1 or WP_019375319.1

31. Enoyl-[acyl-carrier-protein] reductase (NADH) (n-C18:0), EC 1.3.1.9
   H+ + NADH + Trans-octadec-2-enoyl-[acyl-carrier protein] => NAD+ + Octadecanoyl-ACP (n-C18:0ACP)  (cytosol)
   Genes: WP_019373966.1

32. Enoyl-[acyl-carrier-protein] reductase (NADPH) (n-C18:0), EC 1.3.1.10
   H+ + NADPH + Trans-octadec-2-enoyl-[acyl-carrier protein] => NADP+ + Octadecanoyl-ACP (n-C18:0ACP)  (cytosol)
   Genes: WP_019373966.1 or WP_019374468.1

33. Acyl-[acyl-carrier-protein] synthetase (n-C14:0), EC 6.2.1.20
   Acyl carrier protein + ATP + Tetradecanoate (n-C14:0) => AMP + Myristoyl-ACP (n-C14:0ACP) + Diphosphate  (cytosol)
   Genes: WP_019373725.1

34. Acyl-[acyl-carrier-protein] synthetase  (n-C14:1), EC 6.2.1.20
   Acyl carrier protein + ATP + Tetradecenoate (n-C14:1) => AMP + Diphosphate + Cis-tetradec-7-enoyl-[acyl-carrier protein] (n-C14:1)  (cytosol)
   Genes: WP_019373725.1

35. 3-oxoacyl-[acyl-carrier-protein] synthase (n-C16:1), EC 2.3.1.41
   H+ + Malonyl-[acyl-carrier protein] + Cis-tetradec-7-enoyl-[acyl-carrier protein] (n-C14:1) => 3-oxo-cis-palm-9-eoyl-[acyl-carrier protein] + Acyl carrier protein + CO2  (cytosol)
   Genes: WP_019374214.1 or WP_019374218.1 or WP_019374525.1

36. 3-oxoacyl-[acyl-carrier-protein] reductase (n-C16:1), EC 1.1.1.100
   3-oxo-cis-palm-9-eoyl-[acyl-carrier protein] + H+ + NADPH => (R)-3-hydroxy-cis-palm-9-eoyl-[acyl-carrier protein] + NADP+  (cytosol)
   Genes: WP_019374084.1 or WP_040436482.1 or WP_040437191.1

37. 3-hydroxyacyl-[acyl-carrier-protein] dehydratase (n-C16:1), EC 4.2.1.61
   (R)-3-hydroxy-cis-palm-9-eoyl-[acyl-carrier protein] => H2O + Trans-3-cis-9-palmitoleoyl-[acyl-carrier protein]  (cytosol)
   Genes: WP_019374524.1 or WP_019375319.1

38. Enoyl-[acyl-carrier-protein] reductase (NADH) (n-C16:1), EC 1.3.1.9
   H+ + NADH + Trans-3-cis-9-palmitoleoyl-[acyl-carrier protein] => Cis-hexadec-9-enoyl-[acyl-carrier protein] (n-C16:1) + NAD+  (cytosol)
   Genes: WP_019373966.1

39. 3-oxoacyl-[acyl-carrier-protein] synthase (n-C18:1), EC 2.3.1.179
   H+ + Cis-hexadec-9-enoyl-[acyl-carrier protein] (n-C16:1) + Malonyl-[acyl-carrier protein] => 3-oxo-cis-vacc-11-enoyl-[acyl-carrier protein] + Acyl carrier protein + CO2  (cytosol)
   Genes: WP_019374214.1 or WP_019374218.1 or WP_019374525.1

40. 3-oxoacyl-[acyl-carrier-protein] reductase (n-C18:1), EC 1.1.1.100
   3-oxo-cis-vacc-11-enoyl-[acyl-carrier protein] + H+ + NADPH => (R)-3-hydroxy-cis-vacc-11-enoyl-[acyl-carrier protein] + NADP+  (cytosol)
   Genes: WP_019374084.1 or WP_040436482.1 or WP_040437191.1

41. 3-hydroxyacyl-[acyl-carrier-protein] dehydratase (n-C18:1), EC 4.2.1.61
   (R)-3-hydroxy-cis-vacc-11-enoyl-[acyl-carrier protein] => H2O + Trans-3-cis-11-vacceoyl-[acyl-carrier protein]  (cytosol)
   Genes: WP_019374524.1 or WP_019375319.1

42. Enoyl-[acyl-carrier-protein] reductase (NADH) (n-C18:1), EC 1.3.1.9
   H+ + NADH + Trans-3-cis-11-vacceoyl-[acyl-carrier protein] => NAD+ + Cis-octadec-11-enoyl-[acyl-carrier protein] (n-C18:1)  (cytosol)
   Genes: WP_019373966.1

43. Enoyl-[acyl-carrier-protein] reductase (NADPH) (n-C18:1), EC 1.3.1.10
   H+ + NADPH + Trans-3-cis-11-vacceoyl-[acyl-carrier protein] => NADP+ + Cis-octadec-11-enoyl-[acyl-carrier protein] (n-C18:1)  (cytosol)
   Genes: WP_019373966.1 or WP_019374468.1

44. Acyl-[acyl-carrier-protein] synthetase  (n-C16:0), EC 6.2.1.20
   Acyl carrier protein + ATP + Hexadecanoate (n-C16:0) => AMP + Palmitoyl-ACP (n-C16:0ACP) + Diphosphate  (cytosol)
   Genes: WP_019373725.1

45. Acyl-[acyl-carrier-protein] synthetase  (n-C16:1)
   Acyl carrier protein + ATP + Hexadecenoate (n-C16:1) => AMP + Cis-hexadec-9-enoyl-[acyl-carrier protein] (n-C16:1) + Diphosphate  (cytosol)
   Genes: WP_019373725.1

46. Acyl-[acyl-carrier-protein] synthetase  (n-C18:1)
   Acyl carrier protein + ATP + Octadecenoate (n-C18:1) => AMP + Cis-octadec-11-enoyl-[acyl-carrier protein] (n-C18:1) + Diphosphate  (cytosol)
   Genes: WP_019373725.1

47. Acyl-[acyl-carrier-protein] synthetase  (n-C18:0), EC 6.2.1.20
   Acyl carrier protein + ATP + Octadecanoate (n-C18:0) => AMP + Octadecanoyl-ACP (n-C18:0ACP) + Diphosphate  (cytosol)
   Genes: WP_019373725.1

48. Acyl-[acyl-carrier-protein] synthetase  (n-C12:0), EC 6.2.1.
   Acyl carrier protein + ATP + Dodecanoate (n-C12:0) => AMP + Dodecanoyl-ACP (n-C12:0ACP) + Diphosphate  (cytosol)
   Genes: WP_019373725.1

49. Acyl-[acyl-carrier-protein] synthetase  (n-C10:0), EC 6.2.1.20
   Acyl carrier protein + ATP + Decanoate (n-C10:0) => AMP + Decanoyl-ACP (n-C10:0ACP) + Diphosphate  (cytosol)
   Genes: WP_019373725.1

50. Fatty-acyl-ACP hydrolase, EC 3.1.2.21
   Decanoyl-ACP (n-C10:0ACP) + H2O => Acyl carrier protein + Decanoate (n-C10:0) + H+  (cytosol)

51. Acyl-[acyl-carrier-protein] synthetase  (n-C8:0), EC 6.2.1.
   Acyl carrier protein + ATP + Octanoate (n-C8:0) => AMP + Octanoyl-ACP (n-C8:0ACP) + Diphosphate  (cytosol)
   Genes: WP_019373725.1

52. Fatty-acyl-ACP hydrolase, EC 3.1.2.21
   H2O + Octanoyl-ACP (n-C8:0ACP) => Acyl carrier protein + H+ + Octanoate (n-C8:0)  (cytosol)

53. Enoyl-[acyl-carrier-protein] reductase (NADPH) (n-C16:1), EC 1.3.1.10
   H+ + NADPH + Trans-3-cis-9-palmitoleoyl-[acyl-carrier protein] => Cis-hexadec-9-enoyl-[acyl-carrier protein] (n-C16:1) + NADP+  (cytosol)
   Genes: WP_019373966.1 or WP_019374468.1

54. Enoyl-[acyl-carrier-protein] reductase (NADPH) (n-C16:0), EC 1.3.1.10
   H+ + NADPH + Trans-Hexadec-2-enoyl-[acyl-carrier protein] => NADP+ + Palmitoyl-ACP (n-C16:0ACP)  (cytosol)
   Genes: WP_019373966.1 or WP_019374468.1

55. Enoyl-[acyl-carrier-protein] reductase (NADPH) (n-C14:0), EC 2.3.1.86
   H+ + NADPH + Trans-Tetradec-2-enoyl-[acyl-carrier protein] => Myristoyl-ACP (n-C14:0ACP) + NADP+  (cytosol)
   Genes: WP_019373966.1 or WP_019374468.1

56. Enoyl-[acyl-carrier-protein] reductase (NADPH) (n-C12:0), EC 2.3.1.86
   H+ + NADPH + Trans-Dodec-2-enoyl-[acyl-carrier protein] => Dodecanoyl-ACP (n-C12:0ACP) + NADP+  (cytosol)
   Genes: WP_019373966.1 or WP_019374468.1

57. Enoyl-[acyl-carrier-protein] reductase (NADPH) (n-C10:0), EC 2.3.1.86
   H+ + NADPH + Trans-Dec-2-enoyl-[acyl-carrier protein] => Decanoyl-ACP (n-C10:0ACP) + NADP+  (cytosol)
   Genes: WP_019373966.1 or WP_019374468.1

58. Trans-2-decenoyl-ACP isomerase
   Trans-Dec-2-enoyl-[acyl-carrier protein] <=> Cis-dec-3-enoyl-[acyl-carrier protein] (n-C10:1)  (cytosol)
   Genes: WP_019374524.1

59. 3-oxoacyl-[acyl-carrier-protein] synthase (n-C12:1), EC 2.3.1.41
   Cis-dec-3-enoyl-[acyl-carrier protein] (n-C10:1) + H+ + Malonyl-[acyl-carrier protein] => 3-oxo-cis-dodec-5-enoyl-[acyl-carrier protein] + Acyl carrier protein + CO2  (cytosol)
   Genes: WP_019374214.1 or WP_019374218.1 or WP_019374525.1

60. 3-oxoacyl-[acyl-carrier-protein] reductase (n-C12:1), EC 1.1.1.100
   3-oxo-cis-dodec-5-enoyl-[acyl-carrier protein] + H+ + NADPH => (R)-3-hydroxy-cis-dodec-5-enoyl-[acyl-carrier protein] + NADP+  (cytosol)
   Genes: WP_019374084.1 or WP_040436482.1 or WP_040437191.1

61. 3-hydroxyacyl-[acyl-carrier-protein] dehydratase (n-C12:1), EC 4.2.1.61
   (R)-3-hydroxy-cis-dodec-5-enoyl-[acyl-carrier protein] => H2O + Trans-3-cis-5-dodecenoyl-[acyl-carrier protein]  (cytosol)
   Genes: WP_019374524.1 or WP_019375319.1

62. Enoyl-[acyl-carrier-protein] reductase (NADH) (n-C12:1), EC 1.3.1.9
   H+ + NADH + Trans-3-cis-5-dodecenoyl-[acyl-carrier protein] => Cis-dodec-5-enoyl-[acyl-carrier protein] (n-C12:1) + NAD+  (cytosol)
   Genes: WP_019373966.1

63. 3-oxoacyl-[acyl-carrier-protein] synthase (n-C14:1), EC 2.3.1.41
   Cis-dodec-5-enoyl-[acyl-carrier protein] (n-C12:1) + H+ + Malonyl-[acyl-carrier protein] => 3-oxo-cis-myristol-7-eoyl-[acyl-carrier protein] + Acyl carrier protein + CO2  (cytosol)
   Genes: WP_019374214.1 or WP_019374218.1 or WP_019374525.1

64. 3-oxoacyl-[acyl-carrier-protein] reductase (n-C14:1), EC 1.1.1.100
   3-oxo-cis-myristol-7-eoyl-[acyl-carrier protein] + H+ + NADPH => (R)-3-hydroxy-cis-myristol-7-eoyl-[acyl-carrier protein] + NADP+  (cytosol)
   Genes: WP_019374084.1 or WP_040436482.1 or WP_040437191.1

65. 3-hydroxyacyl-[acyl-carrier-protein] dehydratase (n-C14:1), EC 4.2.1.61
   (R)-3-hydroxy-cis-myristol-7-eoyl-[acyl-carrier protein] => H2O + Trans-3-cis-7-myristoleoyl-[acyl-carrier protein]  (cytosol)
   Genes: WP_019374524.1 or WP_019375319.1

66. Enoyl-[acyl-carrier-protein] reductase (NADH) (n-C14:1), EC 1.3.1.9
   H+ + NADH + Trans-3-cis-7-myristoleoyl-[acyl-carrier protein] => NAD+ + Cis-tetradec-7-enoyl-[acyl-carrier protein] (n-C14:1)  (cytosol)
   Genes: WP_019373966.1

67. Enoyl-[acyl-carrier-protein] reductase (NADPH) (n-C14:1), EC 1.3.1.10
   H+ + NADPH + Trans-3-cis-7-myristoleoyl-[acyl-carrier protein] => NADP+ + Cis-tetradec-7-enoyl-[acyl-carrier protein] (n-C14:1)  (cytosol)
   Genes: WP_019373966.1 or WP_019374468.1

68. Enoyl-[acyl-carrier-protein] reductase (NADPH) (n-C12:1), EC 1.3.1.10
   H+ + NADPH + Trans-3-cis-5-dodecenoyl-[acyl-carrier protein] => Cis-dodec-5-enoyl-[acyl-carrier protein] (n-C12:1) + NADP+  (cytosol)
   Genes: WP_019373966.1 or WP_019374468.1

69. Enoyl-[acyl-carrier-protein] reductase (NADPH) (n-C8:0), EC 2.3.1.86
   H+ + NADPH + Trans-Oct-2-enoyl-[acyl-carrier protein] => NADP+ + Octanoyl-ACP (n-C8:0ACP)  (cytosol)
   Genes: WP_019373966.1 or WP_019374468.1

70. Enoyl-[acyl-carrier-protein] reductase (NADPH) (n-C6:0), EC 2.3.1.86
   H+ + NADPH + Trans-Hex-2-enoyl-[acyl-carrier protein] => Hexanoyl-ACP (n-C6:0ACP) + NADP+  (cytosol)
   Genes: WP_019373966.1 or WP_019374468.1

71. Enoyl-[acyl-carrier-protein] reductase (NADPH) (n-C4:0), EC 2.3.1.86
   But-2-enoyl-[acyl-carrier protein] + H+ + NADPH => Butyryl-ACP (n-C4:0ACP) + NADP+  (cytosol)
   Genes: WP_019373966.1 or WP_019374468.1

72. D-alanine-D-alanine ligase (reversible), EC 6.3.2.4
   2 D-Alanine + ATP <=> ADP + D-Alanyl-D-alanine + H+ + Phosphate  (cytosol)
   Genes: WP_019374586.1

73. UDP-N-acetylmuramoyl-L-alanyl-D-glutamyl-meso-2,6-diaminopimeloyl-D-alanyl-D-alanine synthetase, EC 6.3.2.10
   D-Alanyl-D-alanine + ATP + UDP-N-acetylmuramoyl-L-alanyl-D-gamma-glutamyl-meso-2,6-diaminopimelate => ADP + H+ + Phosphate + UDP-N-acetylmuramoyl-L-alanyl-D-glutamyl-meso-2,6-diaminopimeloyl-D-alanyl-D-alanine  (cytosol)
   Genes: WP_040436687.1

74. Phospho-N-acetylmuramoyl-pentapeptide-transferase (meso-2,6-diaminopimelate), EC 2.7.8.13
   Undecaprenyl phosphate + UDP-N-acetylmuramoyl-L-alanyl-D-glutamyl-meso-2,6-diaminopimeloyl-D-alanyl-D-alanine => Undecaprenyl-diphospho-N-acetylmuramoyl-L-alanyl-D-glutamyl-meso-2,6-diaminopimeloyl-D-alanyl-D-alanine + UMP  (cytosol)
   Genes: WP_019374581.1

75. UDP-N-acetylglucosamine-N-acetylmuramyl-(pentapeptide)pyrophosphoryl-undecaprenol N-acetylglucosamine transferase, EC 2.4.1.227
   UDP-N-acetyl-D-glucosamine + Undecaprenyl-diphospho-N-acetylmuramoyl-L-alanyl-D-glutamyl-meso-2,6-diaminopimeloyl-D-alanyl-D-alanine => H+ + Undecaprenyl-diphospho-N-acetylmuramoyl-(N-acetylglucosamine)-L-ala-D-glu-meso-2,6-diaminopimeloyl-D-ala-D-ala + UDP  (cytosol)
   Genes: WP_019374584.1

76. Ethanolamine ammonia-lyase, EC 4.3.1.7
   Ethanolamine => Acetaldehyde + Ammonium  (cytosol)

77. Fatty-acid-CoA ligase (decanoate transport via vectoral Co-A coupling)
   ATP [cytosol] + CoA [cytosol] + Decanoate (n-C10:0) [periplasm] + H+ [periplasm] => AMP [cytosol] + Decanoyl-CoA (n-C10:0CoA) [cytosol] + H+ [cytosol] + Diphosphate [cytosol]
   Genes: WP_019373463.1 or WP_019373531.1 or WP_019374539.1 or WP_019374681.1 or WP_019374688.1 or WP_019375366.1

78. Fatty-acid-CoA ligase (dodecanoate transport via vectoral Co-A coupling)
   ATP [cytosol] + CoA [cytosol] + Dodecanoate (n-C12:0) [periplasm] + H+ [periplasm] => AMP [cytosol] + Dodecanoyl-CoA (n-C12:0CoA) [cytosol] + H+ [cytosol] + Diphosphate [cytosol]
   Genes: WP_019373463.1 or WP_019373531.1 or WP_019374539.1 or WP_019374681.1 or WP_019374688.1 or WP_019375366.1

79. Fatty-acid-CoA ligase (tetradecanoate transport via vectoral Co-A coupling)
   ATP [cytosol] + CoA [cytosol] + H+ [periplasm] + Tetradecanoate (n-C14:0) [periplasm] => AMP [cytosol] + H+ [cytosol] + Diphosphate [cytosol] + Tetradecanoyl-CoA (n-C14:0CoA) [cytosol]
   Genes: WP_019373463.1 or WP_019373531.1 or WP_019374539.1 or WP_019374681.1 or WP_019374688.1 or WP_019375366.1

80. Fatty-acid-CoA thioesterase (tetradecanoate), EC 3.1.2.2
   H2O + Tetradecanoyl-CoA (n-C14:0CoA) => CoA + H+ + Tetradecanoate (n-C14:0)  (cytosol)
   Genes: WP_019373360.1

81. Fatty-acid-CoA ligase (tetradecenoate transport via vectoral Co-A coupling)
   ATP [cytosol] + CoA [cytosol] + H+ [periplasm] + Tetradecenoate (n-C14:1) [periplasm] => AMP [cytosol] + H+ [cytosol] + Diphosphate [cytosol] + Tetradecenoyl-CoA (n-C14:1CoA) [cytosol]
   Genes: WP_019373463.1 or WP_019373531.1 or WP_019374539.1 or WP_019374681.1 or WP_019375366.1

82. Fatty-acid-CoA ligase (hexadecanoate transport via vectoral Co-A coupling)
   ATP [cytosol] + CoA [cytosol] + H+ [periplasm] + Hexadecanoate (n-C16:0) [periplasm] => AMP [cytosol] + H+ [cytosol] + Palmitoyl-CoA (n-C16:0CoA) [cytosol] + Diphosphate [cytosol]
   Genes: WP_019373463.1 or WP_019373531.1 or WP_019374539.1 or WP_019374681.1 or WP_019374688.1 or WP_019375366.1

83. Fatty-acid-CoA thioesterase (hexadecanoate), EC 3.1.2.22
   H2O + Palmitoyl-CoA (n-C16:0CoA) => CoA + H+ + Hexadecanoate (n-C16:0)  (cytosol)
   Genes: WP_019373360.1

84. Fatty-acid-CoA ligase (hexadecenoate transport via vectoral Co-A coupling)
   ATP [cytosol] + CoA [cytosol] + H+ [periplasm] + Hexadecenoate (n-C16:1) [periplasm] => AMP [cytosol] + H+ [cytosol] + Hexadecenoyl-CoA (n-C16:1CoA) [cytosol] + Diphosphate [cytosol]
   Genes: WP_019373463.1 or WP_019373531.1 or WP_019374539.1 or WP_019374681.1 or WP_019375366.1

85. Fatty-acid-CoA thioesterase (hexadecenoate)
   H2O + Hexadecenoyl-CoA (n-C16:1CoA) => CoA + H+ + Hexadecenoate (n-C16:1)  (cytosol)
   Genes: WP_019373360.1

86. Fatty-acid-CoA ligase (octadecanoate transport via vectoral Co-A coupling)
   ATP [cytosol] + CoA [cytosol] + H+ [periplasm] + Octadecanoate (n-C18:0) [periplasm] => AMP [cytosol] + H+ [cytosol] + Diphosphate [cytosol] + Stearoyl-CoA (n-C18:0CoA) [cytosol]
   Genes: WP_019373463.1 or WP_019373531.1 or WP_019374539.1 or WP_019374681.1 or WP_019375366.1

87. Fatty-acid-CoA ligase (octadecenoate transport via vectoral Co-A coupling)
   ATP [cytosol] + CoA [cytosol] + H+ [periplasm] + Octadecenoate (n-C18:1) [periplasm] => AMP [cytosol] + H+ [cytosol] + Octadecenoyl-CoA (n-C18:1CoA) [cytosol] + Diphosphate [cytosol]
   Genes: WP_019373463.1 or WP_019373531.1 or WP_019374539.1 or WP_019374681.1 or WP_019375366.1

88. Fatty-acid-CoA ligase (hexanoate transport via vectoral Co-A coupling)
   ATP [cytosol] + CoA [cytosol] + H+ [periplasm] + Hexanoate (n-C6:0) [periplasm] => AMP [cytosol] + H+ [cytosol] + Hexanoyl-CoA (n-C6:0CoA) [cytosol] + Diphosphate [cytosol]
   Genes: WP_019373463.1 or WP_019373531.1 or WP_019374539.1 or WP_019374681.1 or WP_019374688.1 or WP_019375366.1

89. Fatty-acid-CoA ligase (octanoate transport via vectoral Co-A coupling)
   ATP [cytosol] + CoA [cytosol] + H+ [periplasm] + Octanoate (n-C8:0) [periplasm] => AMP [cytosol] + H+ [cytosol] + Octanoyl-CoA (n-C8:0CoA) [cytosol] + Diphosphate [cytosol]
   Genes: WP_019373463.1 or WP_019373531.1 or WP_019374539.1 or WP_019374681.1 or WP_019374688.1 or WP_019375366.1

90. Glucosamine-1-phosphate N-acetyltransferase, EC 2.3.1.157
   Acetyl-CoA + D-Glucosamine 1-phosphate => N-Acetyl-D-glucosamine 1-phosphate + CoA + H+  (cytosol)
   Genes: WP_019372847.1

91. UDP-N-acetylglucosamine diphosphorylase, EC 2.7.7.23
   N-Acetyl-D-glucosamine 1-phosphate + H+ + UTP => Diphosphate + UDP-N-acetyl-D-glucosamine  (cytosol)
   Genes: WP_019372847.1

92. UDP-N-acetylglucosamine 1-carboxyvinyltransferase, EC 2.5.1.7
   Phosphoenolpyruvate + UDP-N-acetyl-D-glucosamine => Phosphate + UDP-N-acetyl-3-O-(1-carboxyvinyl)-D-glucosamine  (cytosol)
   Genes: WP_019374751.1

93. UDP-N-acetylenolpyruvoylglucosamine reductase, EC 1.3.1.98
   H+ + NADPH + UDP-N-acetyl-3-O-(1-carboxyvinyl)-D-glucosamine => NADP+ + UDP-N-acetylmuramate  (cytosol)
   Genes: WP_040437170.1

94. UDP-N-acetylmuramoyl-L-alanine synthetase, EC 6.3.2.8
   L-Alanine + ATP + UDP-N-acetylmuramate => ADP + H+ + Phosphate + UDP-N-acetylmuramoyl-L-alanine  (cytosol)
   Genes: WP_019374585.1

95. UDP-N-acetylmuramoyl-L-alanyl-D-glutamate synthetase, EC 6.3.2.9
   ATP + D-Glutamate + UDP-N-acetylmuramoyl-L-alanine => ADP + H+ + Phosphate + UDP-N-acetylmuramoyl-L-alanyl-D-glutamate  (cytosol)
   Genes: WP_019374582.1

96. UDP-N-acetylmuramoyl-L-alanyl-D-glutamyl-meso-2,6-diaminopimelate synthetase, EC 6.3.2.13
   Meso-2,6-Diaminoheptanedioate + ATP + UDP-N-acetylmuramoyl-L-alanyl-D-glutamate => ADP + H+ + Phosphate + UDP-N-acetylmuramoyl-L-alanyl-D-gamma-glutamyl-meso-2,6-diaminopimelate  (cytosol)
   Genes: WP_019374579.1 or WP_081501174.1

97. Alpha-D-glucose cytidylyltransferase, EC 2.7.7.33
   CTP + D-Glucose 1-phosphate + H+ <=> Diphosphate + CDP-glucose  (cytosol)

98. CDP glucose 4 6 dehydratase, EC 4.2.1.45
   CDP-glucose => H2O + CDP-4-dehydro-6-deoxy-D-glucose  (cytosol)

99. CDP 4 dehydro 6 deoxyglucose reductase
   H+ + NADH + CDP-4-dehydro-6-deoxy-D-glucose => H2O + NAD+ + CDP-4-dehydro-3-6-dideoxy-D-glucose  (cytosol)

100. CDP abequose synthase
   H+ + NADH + CDP-4-dehydro-3-6-dideoxy-D-glucose => NAD+ + CDP-abequose  (cytosol)

101. Glucose-1-phosphate thymidylyltransferase, EC 2.7.7.24
   DTTP + D-Glucose 1-phosphate + H+ => DTDPglucose + Diphosphate  (cytosol)
   Genes: WP_019372609.1 or WP_019373251.1

102. DTDPglucose 4,6-dehydratase, EC 4.2.1.46
   DTDPglucose => DTDP-4-dehydro-6-deoxy-D-glucose + H2O  (cytosol)
   Genes: WP_019373253.1

103. DTDP-4-dehydrorhamnose 3,5-epimerase, EC 5.1.3.13
   DTDP-4-dehydro-6-deoxy-D-glucose => DTDP-4-dehydro-6-deoxy-L-mannose  (cytosol)
   Genes: WP_019373250.1

104. DTDP-4-dehydrorhamnose reductase, EC 1.1.1.133
   DTDP-4-dehydro-6-deoxy-L-mannose + H+ + NADPH => DTDP-L-rhamnose + NADP+  (cytosol)
   Genes: WP_040435964.1

105. UTP-glucose-1-phosphate uridylyltransferase (irreversible), EC 2.7.7.9
   D-Glucose 1-phosphate + H+ + UTP => Diphosphate + UDPglucose  (cytosol)
   Genes: WP_019374408.1

106. Glutamine-fructose-6-phosphate transaminase, EC 2.6.1.16
   D-Fructose 6-phosphate + L-Glutamine => D-Glucosamine 6-phosphate + L-Glutamate  (cytosol)
   Genes: WP_019373541.1

107. Phosphoglucosamine mutase, EC 5.4.2.10
   D-Glucosamine 1-phosphate <=> D-Glucosamine 6-phosphate  (cytosol)
   Genes: WP_019375029.1

108. Glutamate racemase, EC 5.1.1.3
   D-Glutamate <=> L-Glutamate  (cytosol)
   Genes: WP_019373570.1

109. Mannose-1-phosphate guanylyltransferase (GDP), EC 2.7.7.22
   GDP + H+ + D-Mannose 1-phosphate => GDP-D-mannose + Phosphate  (cytosol)

110. Myo-inositol 1-phosphatase, EC 3.1.3.25
   H2O + 1D-myo-Inositol 1-phosphate => Myo-Inositol + Phosphate  (cytosol)
   Genes: WP_019374396.1

111. O-antigen Acetyl-Transferase
   Acetyl-CoA + Undecaprenyl diphosphate galactose-rhamnose-mannose-abequose => CoA + Undecaprenyl diphosphate galactose-rhamnose-mannose-abequose-acetyl  (cytosol)

112. Undecaprenyl-diphosphatase
   H2O + Undecaprenyl diphosphate => H+ + Phosphate + Undecaprenyl phosphate  (cytosol)
   Genes: WP_040436580.1